Organism: Gossypium raimondii

Inferred computationally, by protein orthology, from the curated rice pathway; names of forms and residue numbers follow that pathway's proteins.

Steps, following the curated links (steps without a link are placed after those that make their inputs):

(1) Formation of LC2:VIL2 complex
Equation: Homologues of LC2 + LOC105769084 -> LC2:VIL2
Location: nucleoplasm
Where:
  Homologues of LC2 = any of LOC105769247, LOC105790192
  LC2:VIL2 = complex of Homologues of LC2, LOC105769084

(2) Expression of LF
Outputs: LOC105788012
Location: nucleoplasm
Inhibited by: LC2:VIL2

(3) Expression of Hd1 under short day photoperiod
Outputs: Homologues of Hd1
Location: nucleoplasm
Inhibited by: LOC105788012
Where:
  Homologues of Hd1 = any of LOC105788501, LOC105763186
Leads to: step 4

(4) Expression of Ghd8 under short day photoperiod
Outputs: LOC105787865
Location: nucleoplasm
Activated by: Homologues of Hd1

(5) Homodimerization of HAF1
Equation: 2 Homologues of HAF1 -> HAF1 homodimer
Location: nucleoplasm
Where:
  Homologues of HAF1 = any of LOC105762809, LOC105769250, LOC105797317, LOC105782149, LOC105772958, LOC105779936
  HAF1 homodimer = complex of 2 Homologues of HAF1

(6) Binding of HAF1 to Hd1
Equation: HAF1 homodimer + Homologues of Hd1 -> Hd1:HAF1
Location: nucleoplasm
Catalyst: HAF1 homodimer, ubiquitin protein ligase activity
Where:
  Hd1:HAF1 = complex of HAF1 homodimer, Homologues of Hd1

(7) Ubiquitin mediated degradation of Hd1
Equation: Hd1:HAF1 -> Homologues of Hd1 ubi
Location: nucleoplasm
Where:
  Homologues of Hd1 ubi = any of LOC105788501 {ubiquitinylated lysine}, LOC105763186 {ubiquitinylated lysine}

(8) Expression of COL13
Outputs: Homologues of COL13
Location: nucleoplasm
Activated by: LOC105776987
Where:
  Homologues of COL13 = any of LOC105762648, LOC105791423

Participating genes (16): LOC105762648, LOC105762809, LOC105763186, LOC105769084, LOC105769247, LOC105769250, LOC105772958, LOC105776987, LOC105779936, LOC105782149, LOC105787865, LOC105788012, LOC105788501, LOC105790192, LOC105791423, LOC105797317

Name of the pathway: Short day regulated expression of florigens
Plant Reactome R-GRA-8934108; GO: inflorescence development (GO:0010229)

Part of: Inflorescence development